# Photosynthesis > photorespiration > hydroxypyruvate reductase activities

Organism: Aquilegia oxysepala
Source: MapMan bin assignment (PLAZA 5.0)

Photosynthesis > photorespiration > hydroxypyruvate reductase activities > peroxisomal hydroxypyruvate reductase (HPR1) (1):
Aqoxy6G02140

Photosynthesis > photorespiration > hydroxypyruvate reductase activities > non-peroxisomal hydroxypyruvate reductase (HPR) (6):
Aqoxy7G00510, Aqoxy7G03840, Aqoxy7G03841, Aqoxy5G03948, Aqoxy5G03949, Aqoxy7G03838

Identifier: 1.3.6
Parent bin: Photosynthesis > photorespiration
Child terms with annotated genes: Photosynthesis > photorespiration > hydroxypyruvate reductase activities > peroxisomal hydroxypyruvate reductase (HPR1) (1); Photosynthesis > photorespiration > hydroxypyruvate reductase activities > non-peroxisomal hydroxypyruvate reductase (HPR) (6)
